Pathway: Homologous recombination - Mycolicibacterium pallens
KEGG pathway mpae03440
Organism: Mycolicibacterium pallens (Prokaryotes > Bacteria > Actinomycetota > Mycolicibacterium)
The steps and any description are KEGG's general ones. This genome's genes are matched to them by orthology.
Class: Genetic Information Processing > Replication and repair

Genes
- K0O64_19980: single-stranded DNA-binding protein [K03111]
- K0O64_29240: single-stranded DNA-binding protein [K03111]
- recF (K0O64_00020): DNA replication/repair protein RecF [K03629]
- recO (K0O64_19150): DNA repair protein RecO [K03584]
- recR (K0O64_27010): recombination mediator RecR [K06187]
- recA (K0O64_11375): recombinase RecA [K03553]
- polA (K0O64_17470): DNA polymerase I [K02335; EC 2.7.7.7]
- ruvA (K0O64_12395): Holliday junction branch migration protein RuvA [K03550]
- ruvB (K0O64_12400): Holliday junction branch migration DNA helicase RuvB [K03551; EC 5.6.2.4]
- ruvC (K0O64_12390): crossover junction endodeoxyribonuclease RuvC [K01159; EC 3.1.21.10]
- recG (K0O64_10170): ATP-dependent DNA helicase RecG [K03655; EC 5.6.2.4]
- recB (K0O64_00600): exodeoxyribonuclease V subunit beta [K03582; EC 3.1.11.5]
- recC (K0O64_00595): exodeoxyribonuclease V subunit gamma [K03583; EC 3.1.11.5]
- recD (K0O64_00605): exodeoxyribonuclease V subunit alpha [K03581; EC 3.1.11.5]
- dnaE (K0O64_13615): DNA polymerase III subunit alpha [K02337; EC 2.7.7.7]
- dnaN (K0O64_00010): DNA polymerase III subunit beta [K02338; EC 2.7.7.7]
- K0O64_27045: DNA polymerase III subunits gamma/tau [K02343; EC 2.7.7.7]
- K0O64_19410: DNA polymerase III subunit delta [K02340; EC 2.7.7.7]
- K0O64_26445: DNA polymerase III subunit delta' [K02341; EC 2.7.7.7]
- K0O64_18165: DEDD exonuclease domain-containing protein [K02342; EC 2.7.7.7]
- K0O64_26985: DEDDh family exonuclease [K02342; EC 2.7.7.7]
- K0O64_13065: primosomal protein N' [K04066; EC 5.6.2.4]
